PRPP Biosynthesis (SMP0437074)

Organism: Bacteroides cellulosilyticus DSM 14838
Category: Metabolite Pathway / Metabolic
Propagated by homology from SMP0000926

Reactions among these elements
1. D-Ribose 5-phosphate + Adenosine triphosphate => Hydrogen Ion + Adenosine monophosphate + Phosphoribosyl pyrophosphate; enzyme: ribose-phosphate diphosphokinase

Proteins
Guanylate kinase

Genes in the diagram
prs, BACCELL_01365, gmk

Compounds and other labels in the diagram
Adenosine diphosphate; Adenosine monophosphate; Adenosine triphosphate; D-Ribose 5-phosphate; Hydrogen Ion; Magnesium; Phosphate; Phosphoribosyl pyrophosphate; Protein; Ribose 1,5-bisphosphate; Ribose 1-phosphate

Summary
The biosynthesis of phosphoribosyl pyrophosphate begins as a product of the pentose phosphate and D-ribose 5-phosphate interaction. When catalyzed with a phosphopentomutase, the product is a ribose 1-phosphate. Ribose 1-phosphate can interact spontaneously with ATP resulting in a release of hydrogen ion, ADP and a ribose 1,5-biphosphate. Ribose 1,5-biphosphate is then phosphorylated through a ribose 1,5-bisphosphokinase resulting in the release of ADP and phosphoribosyl pyrophosphate. Phosphoribosyl pyrophosphate will then participate in the purine nucleotides de novo biosynthesis pathway. Alternatively pentose phosphate and D-ribose 5-phosphate's interaction can be phosphorylated through an ATP driven ribose-phosphate diphosphokinase resulting in a release of a hydrogen ion, an AMP and a phosphoribosyl pyrophosphate which will again participate in the purine nucleotides de novo biosynthesis pathway.